Organism: Thelohanellus kitauei. Proteins placed by automatic annotation (unreviewed entries).

Member: tetrahydrofolate synthase (EC 6.3.2.17). Genes: RF11_04552 (A0A0C2MKF1)
  (6S)-5,6,7,8-tetrahydrofolyl-(gamma-L-Glu)(n) + L-glutamate + ATP = (6S)-5,6,7,8-tetrahydrofolyl-(gamma-L-Glu)(n+1) + ADP + phosphate + H(+) [RHEA:10580]

Pathway: tetrahydrofolylpolyglutamate biosynthesis (cofactor biosynthesis) in Thelohanellus kitauei.
